EMBL GEMs Bacillus novalis FJAT 14227: Starch and sucrose metabolism
Organism: Bacillus novalis FJAT 14227
4 reactions and 6 genes.
The model file names no subsystems; reactions are grouped by the subsystem or pathway that their identifiers have in BiGG, VMH, KEGG or MetaCyc, so a group may be only a fragment of its pathway.

- H2O + Cellobiose => 2 D-Glucose in the cytosol. Beta-glucosidase (EC 3.2.1.74), encoded by WP_066082890.1 or WP_082805136.1.
- ATP + H2O + Cellobiose => ADP + D-Glucose 6-phosphate + D-Glucose + H+ in the cytosol. Beta-glucoside kinase, encoded by WP_066147932.1.
- H2O + Maltose => 2 D-Glucose in the cytosol. Alpha glucosidase (EC 3.2.1.20), encoded by WP_066083340.1 or WP_066083346.1.
- Maltose + Phosphate => D-Glucose + Beta D Glucose 1 phosphate in the cytosol. Maltose phosphorylase (EC 2.4.1.8), encoded by WP_066092459.1.